Organism: Chloropsis hardwickii. Proteins placed by automatic annotation (unreviewed entries).

Member: alkylglycerone-phosphate synthase (EC 2.5.1.26). Genes: Agps_0 (CHLHAR_R02946, A0A850UGS1), Agps_2 (CHLHAR_R02949, A0A850UGS6), Agps_1 (CHLHAR_R02948, A0A850UHY9)
  a long chain fatty alcohol + a 1-acylglycerone 3-phosphate = a 1-O-alkylglycerone 3-phosphate + a long-chain fatty acid + H(+) [RHEA:36171]

Pathway: ether lipid biosynthesis (glycerolipid metabolism) in Chloropsis hardwickii.
